Organism: Westerdykella ornata. Proteins placed by automatic annotation (unreviewed entries).

Sub-pathway: xanthine from guanine
Step 1 of 1: guanine deaminase (EC 3.5.4.3). Genes: EI97DRAFT_453458 (A0A6A6J853)
  guanine + H2O + H(+) = xanthine + NH4(+) [RHEA:14665]

Pathway: guanine degradation (purine metabolism) in Westerdykella ornata.
